DNA damage response > DNA damage sensing and signalling > ATR pathway > 9-1-1 DNA damage sensor complex
Arabidopsis thaliana, MapMan bin assignment (MapMan store resource 532)

Identifier: 14.1.2.1
Parent bin: DNA damage response > DNA damage sensing and signalling > ATR pathway
Child terms with annotated genes: DNA damage response > DNA damage sensing and signalling > ATR pathway > 9-1-1 DNA damage sensor complex > component RAD9 (1); DNA damage response > DNA damage sensing and signalling > ATR pathway > 9-1-1 DNA damage sensor complex > component RAD1-LIKE (1); DNA damage response > DNA damage sensing and signalling > ATR pathway > 9-1-1 DNA damage sensor complex > component HUS1 (1)

DNA damage response > DNA damage sensing and signalling > ATR pathway > 9-1-1 DNA damage sensor complex > component RAD9 (1):
RAD9

DNA damage response > DNA damage sensing and signalling > ATR pathway > 9-1-1 DNA damage sensor complex > component RAD1-LIKE (1):
AT4G17760

DNA damage response > DNA damage sensing and signalling > ATR pathway > 9-1-1 DNA damage sensor complex > component HUS1 (1):
- AT1G52530 (Hus1-like protein)
